TAGAP: predicted functional interactions
Reactome functional interaction network. Organism: Homo sapiens.

TAGAP has a predicted functional interaction (classifier score) with ARHGAP15 (0.89), ARHGAP25 (0.89), ARHGAP30 (0.91), ARHGAP9 (0.95), CCR4 (0.92), CD226 (0.90), CD48 (0.94), CD53 (0.93), CSF2RB (0.89), FAM13A (0.89), GPR171 (0.89), GPR174 (0.88), GRAP2 (0.89), IL12RB1 (0.94), IL2RB (0.88), IL2RG (0.89), ITGAL (0.90), ITK (0.91), LILRB1 (0.89), P2RY10 (0.91), PTPRC (0.94), RHOH (0.95), SIT1 (0.91), SPN (0.94), TRAT1 (0.91).